Serine Biosynthesis and Metabolism (SMP0325087, PW330775)

Organism: Providencia stuartii ATCC 25827
Category: Metabolite Pathway / Metabolic
Propagated by homology from SMP0000829

Reactions among these elements
1. 2-Aminoacrylic acid => 2-iminopropanoate
2. 2-iminopropanoate + Water + Hydrogen Ion => Ammonium + Pyruvic acid
3. NAD + Coenzyme A + Pyruvic acid => Acetyl-CoA + Carbon dioxide + NADH
4. DL-O-Phosphoserine + Water => Phosphate + L-Serine; catalyst: phosphoserine phosphatase

Proteins
Serine transporter; Phosphoserine phosphatase; Arginine transport ATP-binding protein ArtP; Pyruvate dehydrogenase

Genes in the diagram
PROSTU_03578

Compounds and other labels in the diagram
2-Aminoacrylic acid; 2-iminopropanoate; 3-Phosphoglyceric acid; 4Fe-4S; Acetyl-CoA; Adenosine diphosphate; Adenosine triphosphate; Ammonium; Carbon dioxide; Coenzyme A; DL-O-Phosphoserine; Hydrogen Ion; L-Glutamic acid; L-Serine; NAD; NADH; Oxoglutaric acid; Phosphate; Phosphohydroxypyruvic acid; Protein; Pyruvic acid; Water

Description
Serine biosynthesis is a major metabolic pathway in E. coli. Its end product, serine, is not only used in protein synthesis, but also as a precursor for the biosynthesis of glycine, cysteine, tryptophan, and phospholipids. In addition, it directly or indirectly serves as a source of one-carbon units for the biosynthesis of various compounds. The biosynthesis of serine starts with 3-phosphoglyceric acid being metabolized by a NAD driven D-3-phosphoglycerate dehydrogenase / α-ketoglutarate reductase resulting in the release of a NADH, a hydrogen ion and a phosphohydroxypyruvic acid. The latter compound then interacts with an L-glutamic acid through a 3-phosphoserine aminotransferase / phosphohydroxythreonine aminotransferase resulting in oxoglutaric acid and DL-D-phosphoserine. The DL-D-phosphoserine can also be imported into the cytoplasm through a phosphonate ABC transporter. The DL-D-phosphoserine is dephosphorylated by interacting with a water molecule through a phosphoserine phosphatase resulting in the release of a phosphate and an L-serine L-serine is then metabolized by being dehydrated through either a L-serine dehydratase 2 or a L-serine dehydratase 1 resulting in the release of a water molecule, a hydrogen ion and a 2-aminoacrylic acid. The latter compound is an isomer of a 2-iminopropanoate which reacts spontaneously with a water molecule and a hydrogen ion resulting in the release of Ammonium and pyruvic acid. Pyruvic acid then interacts with a coenzyme A through a NAD driven pyruvate dehydrogenase complex resulting in the release of a NADH, a carbon dioxide and an acetyl-CoA.